Vesicle trafficking > post-Golgi trafficking > vesicle tethering > GARP/EARP complexes > GARP-specific component VPS54
Quercus lobata, MapMan bin assignment (PLAZA 5.0)

Identifier: 22.3.4.8.4
Parent bin: Vesicle trafficking > post-Golgi trafficking > vesicle tethering > GARP/EARP complexes

Genes assigned to this bin (2):
- QL08p057617
- QL05p065371
